Penicillin and cephalosporin biosynthesis - Roseinatronobacter sp. S2
KEGG pathway pbae00311
Organism: Roseinatronobacter sp. S2 (Prokaryotes > Bacteria > Alphaproteobacteria > Roseinatronobacter)
The steps and any description are KEGG's general ones. This genome's genes are matched to them by orthology.
Class: Metabolism > Biosynthesis of other secondary metabolites

Reactions:
Penicillin => 6-Aminopenicillanate. Penicillin + H2O <=> Carboxylate + 6-Aminopenicillanate (R02170, EC 3.5.1.11). Catalysed by penicillin G amidase: P8S53_14335.
Penicillin => Penicilloic acid. Penicillin + H2O <=> Penicilloic acid (R06363, EC 3.5.2.6). Catalysed by beta-lactamase class A: bla (P8S53_04985), bla (P8S53_18625).
